Glyoxylate and dicarboxylate metabolism in Photobacterium phosphoreum
Subsystem of Photobacterium_phosphoreum_MAG_03__testmultiplegenomes_RAST_fbamodel_SEED_model (TheMEMOLab/SalmonMicrobialGenomeAtlas_SMGA), a genome-scale metabolic model of Photobacterium phosphoreum. It holds 10 reactions and 16 genes.
The model file names no subsystems; reactions are grouped by the subsystem or pathway that their identifiers have in BiGG, VMH, KEGG or MetaCyc, so a group may be only a fragment of its pathway.

1. isocitrate glyoxylate lyase succinate forming, EC 4.1.3.1
   Isocitrate => Succinate + Glyoxalate  (cytosol_0)
   Genes: Photobacterium_phosphoreum_MAG_03__testmultiplegenomes.RAST.CDS.2217

2. Glycolate:NADP+ oxidoreductase, EC 1.1.1.26, 1.1.1.79
   NADPH + Glyoxalate + H+ => NADP + Glycolate  (cytosol_0)
   Genes: Photobacterium_phosphoreum_MAG_03__testmultiplegenomes.RAST.CDS.3957

3. 4 hydroxy 2 oxoglutarate glyoxylate lyase pyruvate forming, EC 4.1.3.16, 4.1.3.42
   4-Hydroxy-2-oxoglutarate <=> Pyruvate + Glyoxalate  (cytosol_0)
   Genes: Photobacterium_phosphoreum_MAG_03__testmultiplegenomes.RAST.CDS.926 and Photobacterium_phosphoreum_MAG_03__testmultiplegenomes.RAST.CDS.926

4. hydrogen-peroxide:hydrogen-peroxide oxidoreductase, EC 1.11.1.21, 1.11.1.6
   2 H2O + O2 => 2 H2O2  (cytosol_0)
   Genes: Photobacterium_phosphoreum_MAG_03__testmultiplegenomes.RAST.CDS.4110 or Photobacterium_phosphoreum_MAG_03__testmultiplegenomes.RAST.CDS.1316

5. Glycerate NAD plus oxidoreductase, EC 1.1.1.60
   NAD + Glycerate <=> NADH + H+ + Tartronate semialdehyde  (cytosol_0)
   Genes: Photobacterium_phosphoreum_MAG_03__testmultiplegenomes.RAST.CDS.4315

6. Glycerate NADP plus oxidoreductase, EC 1.1.1.60
   NADP + Glycerate <=> NADPH + H+ + Tartronate semialdehyde  (cytosol_0)
   Genes: Photobacterium_phosphoreum_MAG_03__testmultiplegenomes.RAST.CDS.4315

7. 3 Hydroxybutanoyl CoA NADP plus oxidoreductase, EC 1.1.1.36
   NADP + (R)-3-Hydroxybutanoyl-CoA <=> NADPH + H+ + Acetoacetyl-CoA  (cytosol_0)
   Genes: Photobacterium_phosphoreum_MAG_03__testmultiplegenomes.RAST.CDS.1709

8. 10-Formyltetrahydrofolate amidohydrolase, EC 3.5.1.10
   H2O + 10-Formyltetrahydrofolate => Formate + H+ + Tetrahydrofolate  (cytosol_0)
   Genes: Photobacterium_phosphoreum_MAG_03__testmultiplegenomes.RAST.CDS.3433

9. Formate:NAD+ oxidoreductase, EC 1.17.1.9, 1.2.1.2
   NAD + Formate => NADH + CO2  (cytosol_0)
   Genes: (Photobacterium_phosphoreum_MAG_03__testmultiplegenomes.RAST.CDS.2190 or Photobacterium_phosphoreum_MAG_03__testmultiplegenomes.RAST.CDS.3770) or (Photobacterium_phosphoreum_MAG_03__testmultiplegenomes.RAST.CDS.2193 or Photobacterium_phosphoreum_MAG_03__testmultiplegenomes.RAST.CDS.505 or Photobacterium_phosphoreum_MAG_03__testmultiplegenomes.RAST.CDS.2192) or Photobacterium_phosphoreum_MAG_03__testmultiplegenomes.RAST.CDS.2191

10. 2-Phosphoglycolate phosphohydrolase, EC 3.1.3.18
   H2O + 2-Phosphoglycolate => Phosphate + Glycolate  (cytosol_0)
   Genes: Photobacterium_phosphoreum_MAG_03__testmultiplegenomes.RAST.CDS.4062 or Photobacterium_phosphoreum_MAG_03__testmultiplegenomes.RAST.CDS.4812

Genes: Photobacterium_phosphoreum_MAG_03__testmultiplegenomes.RAST.CDS.2217, Photobacterium_phosphoreum_MAG_03__testmultiplegenomes.RAST.CDS.3957, Photobacterium_phosphoreum_MAG_03__testmultiplegenomes.RAST.CDS.4110, Photobacterium_phosphoreum_MAG_03__testmultiplegenomes.RAST.CDS.1316, Photobacterium_phosphoreum_MAG_03__testmultiplegenomes.RAST.CDS.2190, Photobacterium_phosphoreum_MAG_03__testmultiplegenomes.RAST.CDS.3770, Photobacterium_phosphoreum_MAG_03__testmultiplegenomes.RAST.CDS.2193, Photobacterium_phosphoreum_MAG_03__testmultiplegenomes.RAST.CDS.505, Photobacterium_phosphoreum_MAG_03__testmultiplegenomes.RAST.CDS.2192, Photobacterium_phosphoreum_MAG_03__testmultiplegenomes.RAST.CDS.2191, Photobacterium_phosphoreum_MAG_03__testmultiplegenomes.RAST.CDS.4315, Photobacterium_phosphoreum_MAG_03__testmultiplegenomes.RAST.CDS.1709, Photobacterium_phosphoreum_MAG_03__testmultiplegenomes.RAST.CDS.926, Photobacterium_phosphoreum_MAG_03__testmultiplegenomes.RAST.CDS.3433, Photobacterium_phosphoreum_MAG_03__testmultiplegenomes.RAST.CDS.4062, Photobacterium_phosphoreum_MAG_03__testmultiplegenomes.RAST.CDS.4812